Organism: Brassica napus
Source: MapMan bin assignment (PLAZA 5.0)

Medium-chain acyl-ACP synthetase (4):
C03p53280, C04p41750, A03p43350, A04p08090

MapMan bin: Lipid metabolism > fatty acid biosynthesis > plastidial fatty acid synthase (ptFAS) system > elongation of exogenous fatty acid chains
Identifier: 5.1.4.6
Parent bin: Lipid metabolism > fatty acid biosynthesis > plastidial fatty acid synthase (ptFAS) system
Child terms with annotated genes: Lipid metabolism > fatty acid biosynthesis > plastidial fatty acid synthase (ptFAS) system > elongation of exogenous fatty acid chains > medium-chain acyl-ACP synthetase (4)
